starch biosynthesis

Organism: Zea mays CML333
Source: MaizeGDB_E2P2_CML333 E2P2 pathway table (computationally predicted pathway/genome database)

Identifier: PWY-622
Pathway class: Glycogen and Starch Biosynthesis
Part of: superpathway of sucrose and starch metabolism I (non-photosynthetic tissue)
Linked pathways: 3-phospho-D-glycerate -> Calvin-Benson-Bassham cycle; β-D-fructofuranose 6-phosphate -> Calvin-Benson-Bassham cycle; starch -> starch degradation II
Expected taxonomic range: Rhodophyta; Cyanobacteriota; Viridiplantae
Evidence in the reference record: experimental
References: PMID 10929100, 18400487, 23393426, 18815382, 11208806, 21185717, 12239416

Summary (from the reference record of this pathway):
General Background Glycogen and starch, megadalton-sized glucose polymers, are the major reservoir of readily available energy and carbon compounds in most living organisms, ranging from archaea, eubacteria and yeasts, up to higher eukaryotes including plants and animals. Only parasites seem to lack enzymes for the metabolism of these compounds [PMID 12175798]. The linkages between the glucose units in glycogen are comprised of approximately 90% α-1,4 linkages, with the remainder being α-1,6 branch glucosyl linkages. The average chain length is about 12 to 14 glucose units. T he structure of starch in higher plants differs from that of glycogen in animals and bacteria in that amylopectin, a major component of starch, has a highly organized structure designated as tandem-cluster structure, in which the structural unit clusters are tandem-linked to form amylopectin molecules. The tandem-cluster structure of amylopectin is considered to be synthesized by concerted reactions catalyzed by three classes of enzymes, i.e. starch synthase, starch branching enzyme and starch debranching enzyme, each of which is composed of multiple isozymes having different contribution to the cluster structure. In contrast, it is generally accepted that glycogen can be synthesized by a single form of glycogen synthase and glycogen branching enzyme in animals and bacteria. Glycogen and starch synthases are classified in two large and distinct famillies: the mammalian and yeast enzymes utilize UDP-α-D-glucose as the glucosyl group donor (see glycogen biosynthesis), while bacterial and plant enzymes prefer ADP-α-D-glucose (see glycogen biosynthesis I (from ADP-D-Glucose) and starch biosynthesis). It has been reported that cyanobacteria synthesize glycogen while red algae produce floridean-starch with structure that is intermediate between starch and glycogen, and that green algae accumulate amylopectin-like polysaccharides. However, some cyanobacteria have distinct α-polyglucans (which were designated as semi-amylopectin), making them a transition point between glycogen and starch biosynthesis [PMID 15695453]. About This Pathway Starch is an α-glucan. Its counter part in animals is glycogen. There are two types of starch: amylose and amylopectin. Amylose contains up to several thousand α-glucosyl units linked almost exclusively in α(1->4) linkage with very few branches of α(1->6) linkage. Amylose accounts for 30% of starch. Amylopectin, on the other hand is a much more branched molecule and contains up to several million glucosyl residues. Amylopectin accounts for 70% of starch. Starch is synthesized in plastids, including chloroplasts in photosynthetic tissues and amyloplasts in non-photosynthetic tissues such as seeds, roots, and tubers. Starch synthesized in chloroplasts of photosynthetic tissues is degraded to hexoses during the dark period. The derived hexoses are exported to the cytosol and used in sucrose synthesis. But the majority of hexoses derived from starch degradation are converted to triose phosphate which is then transported to the cytosol for sucrose synthesis. Sucrose can be readily transported to non-photosynthetic tissues to support plant growth or for starch synthesis in amyloplasts. The starch biosynthesis pathway depicted here includes both chloroplast and amyloplast pathways. The starting point for chloroplast pathway is fructose-6-phosphate, a product of photosynthetic carbon fixation. The starting point for amyloplast pathway is glucose-1-phosphate, a product of sucrose degradation. Studies from potato, pea, and maize indicate that glucose-6-phosphate, in addition to glucose-1-phosphate, can be imported into the amyloplast and can serve as the starting point for starch biosynthesis [PMID 10929100].

Steps:
1. β-D-fructofuranose 6-phosphate <=> α-D-glucose 6-phosphate (EC 5.3.1.9; PGLUCISOM-RXN)
   enzyme: glucose-6-phosphate isomerase, encoded by Zm00026ab059400, Zm00026ab101050, Zm00026ab319320, Zm00026ab396680, Zm00026ab410820
2. D-glucopyranose 6-phosphate <=> α-D-glucopyranose 1-phosphate (EC 5.4.2.2; PHOSPHOGLUCMUT-RXN)
   enzyme: phosphoglucomutase (alpha-D-glucose-1,6-bisphosphate-dependent), encoded by Zm00026ab055230, Zm00026ab160780, Zm00026ab218510, Zm00026ab262180, Zm00026ab277670, Zm00026ab277690, Zm00026ab309610, Zm00026ab312340
3. H+ + α-D-glucopyranose 1-phosphate + ATP => ADP-α-D-glucose + diphosphate (EC 2.7.7.27; GLUC1PADENYLTRANS-RXN)
   enzyme: glucose-1-phosphate adenylyltransferase, encoded by Zm00026ab017110, Zm00026ab042660, Zm00026ab056600, Zm00026ab097700, Zm00026ab160070, Zm00026ab178140, Zm00026ab276400, Zm00026ab300190, Zm00026ab307280
4. ADP-α-D-glucose + a (1→4)-α-D-glucan => ADP + a (1→4)-α-D-glucan (EC 2.4.1.21; GLYCOGENSYN-RXN)
   enzyme: starch synthase, encoded by Zm00026ab070020, Zm00026ab194010, Zm00026ab196620, Zm00026ab225420, Zm00026ab256930, Zm00026ab282700, Zm00026ab357260, Zm00026ab379060, Zm00026ab415940, Zm00026ab434320
5. a (1→4)-α-D-glucan => a (1,6)-α-D-glucosyl-(1,4)-α-glucan (EC 2.4.1.18; RXN-14371)
   no enzyme is linked to this step in the database
6. n (1,6)-α-D-glucosyl-(1,4)-α-glucan + n H2O => n maltooligosaccharide + n (1,6)-α-D-glucosyl-(1,4)-α-glucan (EC 3.2.1.68; RXN-14380)
   enzyme: isoamylase, encoded by Zm00026ab086170, Zm00026ab101190, Zm00026ab101200, Zm00026ab101210, Zm00026ab163570, Zm00026ab176170, Zm00026ab290440, Zm00026ab319570, Zm00026ab418000
7. n (1,6)-α-D-glucosyl-(1,4)-α-glucan => n amylopectin (RXN-14374; location: chloroplast stroma)
   no enzyme is linked to this step in the database
8. ADP-α-D-glucose + n (1→4)-α-D-glucan => ADP + n α-amylose (EC 2.4.1.242; RXN-14378)
   enzyme: NDP-glucose--starch glucosyltransferase, encoded by Zm00026ab000100, Zm00026ab224240, Zm00026ab274510, Zm00026ab308870, Zm00026ab381110
   follows step 4
9. n α-amylose => n amylopectin (EC 2.4.1.18; RXN-14372)
   enzyme: 1,4-alpha-glucan branching enzyme, encoded by Zm00026ab038300, Zm00026ab084170, Zm00026ab231020, Zm00026ab245160, Zm00026ab361160, Zm00026ab424950
10. n amylopectin + α-amylose => n starch (RXN-14373)
   no enzyme is linked to this step in the database
   follows step 8, 7

Genes (52): Zm00026ab059400, Zm00026ab101050, Zm00026ab319320, Zm00026ab396680, Zm00026ab410820, Zm00026ab055230, Zm00026ab160780, Zm00026ab218510, Zm00026ab262180, Zm00026ab277670, Zm00026ab277690, Zm00026ab309610, Zm00026ab312340, Zm00026ab017110, Zm00026ab042660, Zm00026ab056600, Zm00026ab097700, Zm00026ab160070, Zm00026ab178140, Zm00026ab276400, Zm00026ab300190, Zm00026ab307280, Zm00026ab070020, Zm00026ab194010, Zm00026ab196620, Zm00026ab225420, Zm00026ab256930, Zm00026ab282700, Zm00026ab357260, Zm00026ab379060, Zm00026ab415940, Zm00026ab434320, Zm00026ab086170, Zm00026ab101190, Zm00026ab101200, Zm00026ab101210, Zm00026ab163570, Zm00026ab176170, Zm00026ab290440, Zm00026ab319570, Zm00026ab418000, Zm00026ab000100, Zm00026ab224240, Zm00026ab274510, Zm00026ab308870, Zm00026ab381110, Zm00026ab038300, Zm00026ab084170, Zm00026ab231020, Zm00026ab245160, Zm00026ab361160, Zm00026ab424950
